MapMan bin: Protein homeostasis > autophagy > phagophore expansion > ATG8-phosphatidylethanolamine conjugation system
Species: Physcomitrium patens
Database: MapMan bin assignment (PLAZA 5.0)
Identifier: 19.3.3.4
Parent bin: Protein homeostasis > autophagy > phagophore expansion
Child terms with annotated genes: Protein homeostasis > autophagy > phagophore expansion > ATG8-phosphatidylethanolamine conjugation system > ubiquitin-fold protein (ATG8) (7); Protein homeostasis > autophagy > phagophore expansion > ATG8-phosphatidylethanolamine conjugation system > ATG8-maturation peptidase (ATG4) (2); Protein homeostasis > autophagy > phagophore expansion > ATG8-phosphatidylethanolamine conjugation system > ATG8-conjugation E2 protein (ATG3) (1)

Protein homeostasis > autophagy > phagophore expansion > ATG8-phosphatidylethanolamine conjugation system > ubiquitin-fold protein (ATG8) (7):
LOC112282550, Pp3c14_15140, Pp3c1_32190, Pp3c14_15141, LOC112291022, LOC112291010, LOC112294909

Protein homeostasis > autophagy > phagophore expansion > ATG8-phosphatidylethanolamine conjugation system > ATG8-maturation peptidase (ATG4) (2):
LOC112288974, LOC112284727

Protein homeostasis > autophagy > phagophore expansion > ATG8-phosphatidylethanolamine conjugation system > ATG8-conjugation E2 protein (ATG3) (1):
- LOC112286115 (autophagy-related protein 3)
